Salicylate biosynthesis

Organism: Eragrostis tef
Source: Plant Reactome R-ETE-1119261; GO: salicylic acid biosynthetic process (GO:0009697)

Inferred computationally, by protein orthology, from the curated rice pathway; names of forms and residue numbers follow that pathway's proteins.

Parent pathway: Secondary metabolism

Steps:

Step 1. Phenylalanine ammonia-lyase
Inputs: L-Phe
Outputs: NH3 + trans-cinnamate
Compartment: cytosol
Catalyst: phenylalanine ammonia-lyase, phenylalanine ammonia-lyase activity (EC 4.3.1.24)
Where:
  L-Phe = L-phenylalanine zwitterion
  trans-cinnamate = trans-cinnamic acid
  phenylalanine ammonia-lyase = any of Homologues of phenylalanine ammonia-lyase (LOC_OS02G41680.1), Homologues of phenylalanine ammonia-lyase (LOC_OS04G43800.1), Homologues of phenylalanine ammonia-lyase (LOC_OS02G41630.1), Et_4A_032861
  Homologues of phenylalanine ammonia-lyase (LOC_OS02G41680.1) = any of Et_1B_014403, Et_1A_009583, Et_1B_013364
  Homologues of phenylalanine ammonia-lyase (LOC_OS04G43800.1) = any of Et_7B_055946, Et_7A_053178
  Homologues of phenylalanine ammonia-lyase (LOC_OS02G41630.1) = any of Et_1B_014400, Et_7B_055947, Et_7A_052546
Follows, from another pathway: aromatic amino acid transferase (in Phenylalanine biosynthesis I)
Leads on, in another pathway, to: Trans-cinnamate 4-monooxygenase (in Phenylpropanoid biosynthesis, initial reactions)

Genes (9): Et_1A_009583, Et_1B_013364, Et_1B_014400, Et_1B_014403, Et_4A_032861, Et_7A_052546, Et_7A_053178, Et_7B_055946, Et_7B_055947